Molybdopterin biosynthesis in Stercorarius parasiticus

Class: Cofactor biosynthesis. Proteins placed by automatic annotation (unreviewed entries).

Member: molybdopterin molybdotransferase (EC 2.10.1.1); molybdopterin adenylyltransferase (EC 2.7.7.75). Genes: Gphn (STEPAR_R03697, A0A7K9FL36)
  adenylyl-molybdopterin + molybdate = Mo-molybdopterin + AMP + H(+) [RHEA:35047]
  molybdopterin + ATP + H(+) = adenylyl-molybdopterin + diphosphate [RHEA:31331]
Member: cyclic pyranopterin monophosphate synthase (EC 4.6.1.17); GTP 3',8-cyclase (EC 4.1.99.22). Genes: Mocs1 (STEPAR_R10829, A0A7K9EXY4)
  (8S)-3',8-cyclo-7,8-dihydroguanosine 5'-triphosphate = cyclic pyranopterin phosphate + diphosphate [RHEA:49580]
  GTP + AH2 + S-adenosyl-L-methionine = (8S)-3',8-cyclo-7,8-dihydroguanosine 5'-triphosphate + 5'-deoxyadenosine + L-methionine + A + H(+) [RHEA:49576]
Other members. Genes: Mocs2_1 (STEPAR_R15082, A0A7K9FRL1)
